Phenylacetate degradation in Klebsiella pneumoniae IS43

Class: Aromatic compound metabolism. Proteins placed by automatic annotation (unreviewed entries).

Member: phenylacetate--CoA ligase (EC 6.2.1.30). Genes: W1DMW7
  2-phenylacetate + ATP + CoA = phenylacetyl-CoA + AMP + diphosphate [RHEA:20956]
